FMN biosynthesis in Sphingomonas spermidinifaciens

Class: Cofactor biosynthesis. Proteins placed by automatic annotation (unreviewed entries).

Sub-pathway: FMN from riboflavin (ATP route)
Step 1 of 1: riboflavin kinase (EC 2.7.1.26); FAD synthase (EC 2.7.7.2). Genes: COC42_10640 (A0A2A4B1Y5)
  riboflavin + ATP = FMN + ADP + H(+) [RHEA:14357]
  FMN + ATP + H(+) = FAD + diphosphate [RHEA:17237]
